Organism: Helianthus annuus
Source: SunflowerCyc enzyme list, placed on PMN pathways by enzyme name (computationally predicted pathway/genome database)

Reactions in order:
1. gibberellin A12 + 2-oxoglutarate + dioxygen => gibberellin A15 (open lactone form) + succinate + CO2 (EC 1.14.11)
   enzyme: (gibberellin-12), 2-oxoglutarate:oxygen oxidoreductase, encoded by HanXRQChr16g0523501, HanXRQChr07g0193431, HanXRQChr04g0122111, HanXRQChr04g0104211, HanXRQChr04g0104221, HanXRQChr04g0105101, HanXRQChr14g0435781, HanXRQChr17g0543301, HanXRQChr17g0560681, HanXRQChr17g0543281, HanXRQChr17g0543291, HanXRQChr15g0485291, HanXRQChr15g0486241, HanXRQChr15g0485301, HanXRQChr15g0484571
2. gibberellin A15 (open lactone form) + dioxygen + 2-oxoglutarate => gibberellin A24 + H2O + CO2 + succinate (EC 1.14.11)
   enzyme: (gibberellin-15), 2-oxoglutarate:oxygen oxidoreductase, encoded by HanXRQChr16g0523501, HanXRQChr07g0193431, HanXRQChr04g0122111, HanXRQChr04g0104211, HanXRQChr04g0104221, HanXRQChr04g0105101, HanXRQChr14g0435781, HanXRQChr17g0543301, HanXRQChr17g0560681, HanXRQChr17g0543281, HanXRQChr17g0543291, HanXRQChr15g0485291, HanXRQChr15g0486241, HanXRQChr15g0485301, HanXRQChr15g0484571
3. gibberellin A24 + dioxygen + 2-oxoglutarate => H+ + gibberellin A9 + 2 CO2 + succinate (EC 1.14.11)
   enzyme: (gibberellin-24), 2-oxoglutarate:oxygen oxidoreductase, encoded by HanXRQChr16g0523501, HanXRQChr07g0195191, HanXRQChr07g0195541, HanXRQChr07g0205101, HanXRQChr07g0193431, HanXRQChr04g0122111, HanXRQChr04g0104211, HanXRQChr04g0104221, HanXRQChr04g0105101, HanXRQChr09g0249671, HanXRQChr12g0370511, HanXRQChr12g0376471, HanXRQChr14g0435781, HanXRQChr14g0454391, HanXRQChr17g0543301, HanXRQChr17g0560681, HanXRQChr17g0543281, HanXRQChr17g0543291, HanXRQChr15g0485291, HanXRQChr15g0486241, HanXRQChr15g0496641, HanXRQChr15g0483031, HanXRQChr15g0485301, HanXRQChr15g0484571, HanXRQChr08g0218921
4. gibberellin A9 + 2-oxoglutarate + dioxygen => gibberellin A4 + succinate + CO2 (EC 1.14.11)
   no enzyme is linked to this step in the database
5. gibberellin A24 + 2-oxoglutarate + dioxygen => H+ + gibberellin A25 + CO2 + succinate (EC 1.14.11)
   no enzyme is linked to this step in the database
   follows step 2
6. gibberellin A25 + 2-oxoglutarate + dioxygen => gibberellin A13 + succinate + CO2 (EC 1.14.11)
   no enzyme is linked to this step in the database
7. gibberellin A24 + 2-oxoglutarate + dioxygen => gibberellin A36 + succinate + CO2 (EC 1.14.11)
   no enzyme is linked to this step in the database
   follows step 2

Genes (25): HanXRQChr16g0523501, HanXRQChr07g0193431, HanXRQChr04g0122111, HanXRQChr04g0104211, HanXRQChr04g0104221, HanXRQChr04g0105101, HanXRQChr14g0435781, HanXRQChr17g0543301, HanXRQChr17g0560681, HanXRQChr17g0543281, HanXRQChr17g0543291, HanXRQChr15g0485291, HanXRQChr15g0486241, HanXRQChr15g0485301, HanXRQChr15g0484571, HanXRQChr07g0195191, HanXRQChr07g0195541, HanXRQChr07g0205101, HanXRQChr09g0249671, HanXRQChr12g0370511, HanXRQChr12g0376471, HanXRQChr14g0454391, HanXRQChr15g0496641, HanXRQChr15g0483031, HanXRQChr08g0218921

This is the pathway gibberellin biosynthesis I (non C-3, non C-13 hydroxylation)

Identifier: PWY-5070
Synonyms: gibberellin biosynthesis I (late C-3 hydroxylation); gibberellin biosynthesis I (late C-13 hydroxylation)
Pathway class: Gibberellin biosynthesis
Linked pathways: gibberellin A12 -> GA12 biosynthesis
Evidence in the reference record: experimental
References: PMID 5638147, 11986764, 15075394

Summary (from the reference record of this pathway):
General Information: At the time of this review, 136 fully characterized gibberellins (starting with GA1 [PMID 5638147]) have been identified in more than a hundred vascular plant species, seven bacteria and seven fungi [PMID 11986764]. Of these gibberellins only a few have biological activity. Many of the GAs identified early in the history of the discovery of these hormones are the ones which possess the highest biological activity. These include GA1, GA3, GA4, GA5, GA6 and GA7. GA1 is the most active GA for stem elongation in Zea mays and Pisum sativum, while GA4 is the most active GA in Cucurbitaceae and in Arabidopsis thaliana. GA3 (gibberellic acid), on the other hand, has been identified in more than 40 plants and is the major GA in the fungus Gibberella fujikuroi. GA3 is used commercially to promote seed germination, stem elongation and fruit growth. In Lolium, GA5 and GA6 have been shown to enhance flowering, whilst GA1 and GA4 enhanced stem elongation [PMID 12475622]. Gibberellins are diterpenes which, in higher plants, are synthesized in the plastids from glyceraldehyde-3-phosphate and pyruvate via the isopentenyl diphosphate (IPP). They all have either 19 or 20 carbon units grouped into either four or five ring systems (see C20 skeleton and C19 skeleton, respectively). The fifth ring is a lactone ring. GAs containing a tetracyclic ent-gibberellane structure (C20 skeleton) are called C20-GAs, whereas GAs containing a pentacyclic 20-nor-ent-gibberellane structure (C19 skeleton) are called C19-GAs. C20-GAs do not usually have biological activity but can be metabolized to active C19-GAs (note that not all C19-GAs are bioactive). Gibberellins are believed to be synthesized in young tissues of the shoot and also the developing seed. It is uncertain whether young root tissues also produce gibberellins. There is also some evidence that leaves may be the source of some biosynthesis. Active gibberellins show many physiological effects, each depending on the type of gibberellin present as well as the species of plant. Some of the physiological processes stimulated by gibberellins are: i) stimulation of stem elongation by stimulating cell division and elongation, ii) stimulation of bolting/flowering in response to long days, iii) interruption of seed dormancy in plants requiring stratification or light to induce germination, iv) stimulation of enzyme production (α-amylases) in germinating cereal grains for mobilization of seed reserves, v) induction of maleness in dioecious flowers (sex expression), vi) parthenocarpic (seedless) fruit development, and vii) delay of senescence in leaves and citrus fruits. Certain commercial chemicals which are used to stunt growth do so in part because they block the synthesis of gibberellins. Some of these chemicals are phosphon D, amo-1618, cycocel, ancymidol and paclobutrazol (more inhibitors of GA biosynthesis can be found in ). During active growth, the plant will maintain giberellin homeostasis by metabolizing most gibberellins by rapid hydroxylation to inactive conjugates. Active gibberellin A3 is degraded much slower which helps to explain the symptoms observed in the disease bakanae caused by the rice pathogen Gibberella fujikuroi. This pathogen produces large amounts of GA3 which it secretes. Inactive conjugates might be stored or translocated via the phloem and xylem before their release (activation) at the proper time and in the proper tissue. This Pathways: GA12, the first true gibberellin is synthesized in plastids (see GA12 biosynthesis). It is then further oxidized in the cytosol to a wide range of gibberellins. Depending on the sequence of hydroxylation at the 3β- and 13-positions, parallel pathways branch from GA12 to the C19-GAs, the number and prevalence of these branch pathways varying from species to species. The presence of the non 3, 13-hydroxylation branch pathway (also known as late 3, 13-hydroxylation), a pathway originating from GA12 and leading to the hydroxylated C19 GA4 has been demonstrated in many species including rice, wheat and Arabidopsis thaliana [PMID 15075394, 16160850, 2236013]. Enzymes: The reactions of this pathway are catalyzed by 2-oxoglutarate-dependent dioxygenases. The first enzyme, gibberellin 20-oxidase, catalyzes the removal of C-20, thereby forming the C19-skeleton in GA4. This enzyme performs the sequential oxidation of C-20 to the alcohol and aldehyde, followed by the removal of the C atom through formation of the 4, 10-lactone ring. The alcohol intermediate (GA15) must be in its open lactone form (free alcohol) to be catalyzed by the enzyme. It is however extracted from plants in its closed δ-lactone form (gibberellin A15 (closed lactone form)) which is no longer oxidized by GA20-oxidases. Although it is not certain whether this form occurs naturally in planta or is an artifact of the extraction procedure, it is interesting to note that spinach cell-free extracts contain an enzyme able to catalyze the conversion of the δ-lactone form to its free alcohol form. Additional oxidation reactions leading to the formation of growth-active GAs such as GA4 are performed by gibberellin 3-oxidases which, depending on the species, are varyingly regiospecific.
